One subsystem of 2213046.3 (emmamglass/ProbioticsAndWomensHealth), a genome-scale metabolic model of Robertkochia solimangrovi: 4 reactions and 8 genes.
The model file names no subsystems; reactions are grouped by the subsystem or pathway that their identifiers have in BiGG, VMH, KEGG or MetaCyc, so a group may be only a fragment of its pathway.
Gene identifiers with a prefix, such as pvo:PVOR_27080, appear to be sequence matches in KEGG and can belong to other species.

- L-Ascorbate 6-phosphate + H2O ⇌ 3-keto-L-gulonate-6-phosphate in the cytosol. L-ascorbate 6-phosphate lactonase (EC 3.1.1.-), encoded by pvo:PVOR_27080 or efa:EF1125.
- L-Galactose + NAD ⇌ L-Galactono-1,4-lactone + NADH + H+ in the cytosol. L-Galactose:Nad+ 1-Oxidoreductase (EC 1.1.1.122, 1.1.1.316), encoded by gma:AciX8_3494 or psez:HME7025_00786 or bri:FDF13_08190.
- Glucurone + 2 H2O + NAD ⇌ D-Glucarate + NADH + 3 H+ in the cytosol. D-Glucuronolactone:NAD+ oxidoreductase (EC 1.2.1.3), encoded by gaa:HX109_06965 or fjo:Fjoh_4713.
- L-Gulonolactone + H2O ⇌ Gulonate + H+ in the cytosol. L-Gulono-1,4-lactone lactonohydrolase (EC 3.1.1.17, 3.1.1.25), encoded by add:HUW48_06260.

Subsystem: Ascorbate and aldarate metabolism